Glycogen biosynthesis in Sphingobium terrigena

Class: Glycan biosynthesis. Proteins placed by automatic annotation (unreviewed entries).

Member: glucose-1-phosphate adenylyltransferase (EC 2.7.7.27). Genes: glgC (D0Z70_04500, A0A418YW18)
  alpha-D-glucose 1-phosphate + ATP + H(+) = ADP-alpha-D-glucose + diphosphate [RHEA:12120]
Member: starch synthase (EC 2.4.1.21). Genes: glgA (D0Z70_04495, A0A418YW26)
  [(1->4)-alpha-D-glucosyl](n) + ADP-alpha-D-glucose = [(1->4)-alpha-D-glucosyl](n+1) + ADP + H(+) [RHEA:18189]
Other members. Genes: glgB (D0Z70_04505, A0A418YW67)
